One subsystem of EMBL GEMs Salinicoccus albus DSM 19776 YIM Y21, a genome-scale metabolic model of Salinicoccus albus DSM 19776 YIM Y21: 57 reactions and 9 genes.
The model file names no subsystems; reactions are grouped by the subsystem or pathway that their identifiers have in BiGG, VMH, KEGG or MetaCyc, so a group may be only a fragment of its pathway.

- 2-Acyl-sn-glycero-3-phosphoethanolamine (n-C14:1) + ATP + Tetradecenoate (n-C14:1) -> AMP + Phosphatidylethanolamine (ditetradec-7-enoyl, n-C14:1) + Diphosphate in the cytosol. 2-acyl-glycerophospho-ethanolamine acyltransferase (n-C14:1), no gene assigned.
- Acetol + H+ + NADH -> (R)-Propane-1,2-diol + NAD+ in the cytosol. Aldose reductase (acetol), encoded by WP_020007893.1.
- 2-Acyl-sn-glycero-3-phosphoethanolamine (n-C16:0) + H2O -> Sn-Glycero-3-phosphoethanolamine + H+ + Hexadecanoate (n-C16:0) in the cytosol. Lysophospholipase L2 (2-acylglycerophosphoethanolamine, n-C16:0) (EC 3.1.1.5), encoded by WP_020006307.1.
- Sn-Glycero-3-phosphoethanolamine + H2O -> Ethanolamine + Glycerol 3-phosphate + H+ in the cytosol. Glycerophosphodiester phosphodiesterase (Glycerophosphoethanolamine) (EC 3.1.4.46), encoded by WP_020006779.1 or WP_020008745.1.
- Dodecanoyl-ACP (n-C12:0ACP) + Glycerol 3-phosphate -> 1-dodecanoyl-sn-glycerol 3-phosphate + Acyl carrier protein in the cytosol. Glycerol-3-phosphate acyltransferase (C12:0) (EC 2.3.1.15), encoded by WP_026366410.1.
- 1-dodecanoyl-sn-glycerol 3-phosphate + Dodecanoyl-ACP (n-C12:0ACP) -> Acyl carrier protein + 1,2-didodecanoyl-sn-glycerol 3-phosphate in the cytosol. 1-tetradecanoyl-sn-glycerol 3-phosphate O-acyltransferase (n-C12:0) (EC 2.3.1.51), no gene assigned.
- CTP + H+ + 1,2-didodecanoyl-sn-glycerol 3-phosphate -> CDP-1,2-didodecanoylglycerol + Diphosphate in the cytosol. CDP-diacylglycerol synthetase (n-C12:0) (EC 2.7.7.41), encoded by WP_020007524.1.
- CDP-1,2-didodecanoylglycerol + Glycerol 3-phosphate -> CMP + H+ + Phosphatidylglycerophosphate (didodecanoyl, n-C12:0) in the cytosol. Phosphatidylglycerol synthase (n-C12:0) (EC 2.7.8.5), no gene assigned.
- Glycerol 3-phosphate + Myristoyl-ACP (n-C14:0ACP) -> 1-tetradecanoyl-sn-glycerol 3-phosphate + Acyl carrier protein in the cytosol. Glycerol-3-phosphate acyltransferase (C14:0) (EC 2.3.1.15), encoded by WP_026366410.1.
- 1-tetradecanoyl-sn-glycerol 3-phosphate + Myristoyl-ACP (n-C14:0ACP) -> Acyl carrier protein + 1,2-ditetradecanoyl-sn-glycerol 3-phosphate in the cytosol. 1-tetradecanoyl-sn-glycerol 3-phosphate O-acyltransferase (n-C14:0) (EC 2.3.1.51), no gene assigned.
- CTP + H+ + 1,2-ditetradecanoyl-sn-glycerol 3-phosphate -> CDP-1,2-ditetradecanoylglycerol + Diphosphate in the cytosol. CDP-diacylglycerol synthetase (n-C14:0) (EC 2.7.7.41), encoded by WP_020007524.1.
- CDP-1,2-ditetradecanoylglycerol + Glycerol 3-phosphate -> CMP + H+ + Phosphatidylglycerophosphate (ditetradecanoyl, n-C14:0) in the cytosol. Phosphatidylglycerol synthase (n-C14:0), no gene assigned.
- Glycerol 3-phosphate + Palmitoyl-ACP (n-C16:0ACP) -> 1-hexadecanoyl-sn-glycerol 3-phosphate + Acyl carrier protein in the cytosol. Glycerol-3-phosphate acyltransferase (C16:0) (EC 2.3.1.15), encoded by WP_026366410.1.
- 1-hexadecanoyl-sn-glycerol 3-phosphate + Palmitoyl-ACP (n-C16:0ACP) -> Acyl carrier protein + 1,2-dihexadecanoyl-sn-glycerol 3-phosphate in the cytosol. 1-hexadecanoyl-sn-glycerol 3-phosphate O-acyltransferase (n-C16:0) (EC 2.3.1.51), encoded by WP_020008351.1.
- CTP + H+ + 1,2-dihexadecanoyl-sn-glycerol 3-phosphate -> CDP-1,2-dihexadecanoylglycerol + Diphosphate in the cytosol. CDP-diacylglycerol synthetase (n-C16:0) (EC 2.7.7.41), encoded by WP_020007524.1.
- CDP-1,2-dihexadecanoylglycerol + H2O -> CMP + 2 H+ + 1,2-dihexadecanoyl-sn-glycerol 3-phosphate in the cytosol. CDP-Diacylglycerol pyrophostatase (n-C16:0) (EC 3.6.1.26), no gene assigned.
- CDP-1,2-dihexadecanoylglycerol + L-Serine -> CMP + H+ + Phosphatidylserine (dihexadecanoyl, n-C16:0) in the cytosol. Phosphatidylserine syntase (n-C16:0) (EC 2.7.8.8), no gene assigned.
- H+ + Phosphatidylserine (dihexadecanoyl, n-C16:0) -> CO2 + Phosphatidylethanolamine (dihexadecanoyl, n-C16:0) in the cytosol. Phosphatidylserine decarboxylase (n-C16:0) (EC 4.1.1.65), no gene assigned.
- Glycerol 3-phosphate + Cis-hexadec-9-enoyl-[acyl-carrier protein] (n-C16:1) -> 1-hexadec-9-enoyl-sn-glycerol 3-phosphate + Acyl carrier protein in the cytosol. Glycerol-3-phosphate acyltransferase (C16:1) (EC 2.3.1.15), encoded by WP_026366410.1.
- 1-hexadec-9-enoyl-sn-glycerol 3-phosphate + Cis-hexadec-9-enoyl-[acyl-carrier protein] (n-C16:1) -> Acyl carrier protein + 1,2-dihexadec-9-enoyl-sn-glycerol 3-phosphate in the cytosol. 1-hexadec-7-enoyl-sn-glycerol 3-phosphate O-acyltransferase (n-C16:1) (EC 2.3.1.51), encoded by WP_020008351.1.
- CTP + H+ + 1,2-dihexadec-9-enoyl-sn-glycerol 3-phosphate -> CDP-1,2-dihexadec-9-enoylglycerol + Diphosphate in the cytosol. CDP-diacylglycerol synthetase (n-C16:1) (EC 2.7.7.41), encoded by WP_020007524.1.
- CDP-1,2-dihexadec-9-enoylglycerol + Glycerol 3-phosphate -> CMP + H+ + Phosphatidylglycerophosphate (dihexadec-9-enoyl, n-C16:1) in the cytosol. Phosphatidylglycerol synthase (n-C16:1) (EC 2.7.8.5), no gene assigned.
- Glycerol 3-phosphate + Octadecanoyl-ACP (n-C18:0ACP) -> 1-octadecanoyl-sn-glycerol 3-phosphate + Acyl carrier protein in the cytosol. Glycerol-3-phosphate acyltransferase (C18:0) (EC 2.3.1.15), encoded by WP_026366410.1.
- 1-octadecanoyl-sn-glycerol 3-phosphate + Octadecanoyl-ACP (n-C18:0ACP) -> Acyl carrier protein + 1,2-dioctadecanoyl-sn-glycerol 3-phosphate in the cytosol. 1-octadecanoyl-sn-glycerol 3-phosphate O-acyltransferase (n-C18:0) (EC 2.3.1.51), encoded by WP_020008351.1.
- CTP + H+ + 1,2-dioctadecanoyl-sn-glycerol 3-phosphate -> CDP-1,2-dioctadecanoylglycerol + Diphosphate in the cytosol. CDP-diacylglycerol synthetase (n-C18:0) (EC 2.7.7.41), encoded by WP_020007524.1.
- CDP-1,2-dioctadecanoylglycerol + L-Serine -> CMP + H+ + Phosphatidylserine (dioctadecanoyl, n-C18:0) in the cytosol. Phosphatidylserine syntase (n-C18:0) (EC 2.7.8.8), no gene assigned.
- H+ + Phosphatidylserine (dioctadecanoyl, n-C18:0) -> CO2 + Phosphatidylethanolamine (dioctadecanoyl, n-C18:0) in the cytosol. Phosphatidylserine decarboxylase (n-C18:0) (EC 4.1.1.65), no gene assigned.
- Glycerol 3-phosphate + Cis-octadec-11-enoyl-[acyl-carrier protein] (n-C18:1) -> 1-octadec-11-enoyl-sn-glycerol 3-phosphate + Acyl carrier protein in the cytosol. Glycerol-3-phosphate acyltransferase (C18:1) (EC 2.3.1.15), encoded by WP_026366410.1.
- 1-octadec-11-enoyl-sn-glycerol 3-phosphate + Cis-octadec-11-enoyl-[acyl-carrier protein] (n-C18:1) -> Acyl carrier protein + 1,2-dioctadec-11-enoyl-sn-glycerol 3-phosphate in the cytosol. 1-octadec-7-enoyl-sn-glycerol 3-phosphate O-acyltransferase (n-C18:1) (EC 2.3.1.51), encoded by WP_020008351.1.
- CTP + H+ + 1,2-dioctadec-11-enoyl-sn-glycerol 3-phosphate -> CDP-1,2-dioctadec-11-enoylglycerol + Diphosphate in the cytosol. CDP-diacylglycerol synthetase (n-C18:1) (EC 2.7.7.41), encoded by WP_020007524.1.
- CDP-1,2-dioctadec-11-enoylglycerol + Glycerol 3-phosphate -> CMP + H+ + Phosphatidylglycerophosphate (dioctadec-11-enoyl, n-C18:1) in the cytosol. Phosphatidylglycerol synthase (n-C18:1) (EC 2.7.8.5), no gene assigned.
- Glycerol 3-phosphate + NAD+ <-> Dihydroxyacetone phosphate + H+ + NADH in the cytosol. Glycerol-3-phosphate dehydrogenase (NAD) (EC 1.1.1.94), encoded by WP_020008245.1 or WP_020008348.1.
- 2-Acyl-sn-glycero-3-phosphoethanolamine (n-C18:0) + H2O -> Sn-Glycero-3-phosphoethanolamine + H+ + Octadecanoate (n-C18:0) in the cytosol. Lysophospholipase L2 (2-acylglycerophosphoethanolamine, n-C18:0) (EC 3.1.1.5), encoded by WP_020006307.1.
- 2-Acyl-sn-glycero-3-phosphoglycerol (n-C12:0) + H2O -> Dodecanoate (n-C12:0) + Glycerophosphoglycerol + H+ in the cytosol. Lysophospholipase L2 (2-acylglycerophosphoglycerol, n-C12:0), no gene assigned.
- 2-Acyl-sn-glycero-3-phosphoethanolamine (n-C12:0) + ATP + Dodecanoate (n-C12:0) -> AMP + Phosphatidylethanolamine (didodecanoyl, n-C12:0) + Diphosphate in the cytosol. 2-acyl-glycerophospho-ethanolamine acyltransferase (n-C12:0), no gene assigned.
- Glycerophosphoglycerol + H2O -> Glycerol + Glycerol 3-phosphate + H+ in the cytosol. Glycerophosphodiester phosphodiesterase (Glycerophosphoglycerol) (EC 3.1.4.46), encoded by WP_020006779.1 or WP_020008745.1.
- 2-Acyl-sn-glycero-3-phosphoglycerol (n-C14:0) + H2O -> Glycerophosphoglycerol + H+ + Tetradecanoate (n-C14:0) in the cytosol. Lysophospholipase L2 (2-acylglycerophosphoglycerol, n-C14:0), no gene assigned.
- 2-Acyl-sn-glycero-3-phosphoethanolamine (n-C14:0) + ATP + Tetradecanoate (n-C14:0) -> AMP + Phosphatidylethanolamine (ditetradecanoyl, n-C14:0) + Diphosphate in the cytosol. 2-acyl-glycerophospho-ethanolamine acyltransferase (n-C14:0), no gene assigned.
- 2-Acyl-sn-glycero-3-phosphoglycerol (n-C16:1) + H2O -> Glycerophosphoglycerol + H+ + Hexadecenoate (n-C16:1) in the cytosol. Lysophospholipase L2 (2-acylglycerophosphoglycerol, n-C16:1), no gene assigned.
- 2-Acyl-sn-glycero-3-phosphoethanolamine (n-C16:1) + ATP + Hexadecenoate (n-C16:1) -> AMP + Phosphatidylethanolamine (dihexadec-9enoyl, n-C16:1) + Diphosphate in the cytosol. 2-acyl-glycerophospho-ethanolamine acyltransferase (n-C16:1), no gene assigned.
- 2-Acyl-sn-glycero-3-phosphoglycerol (n-C18:1) + H2O -> Glycerophosphoglycerol + H+ + Octadecenoate (n-C18:1) in the cytosol. Lysophospholipase L2 (2-acylglycerophosphoglycerol, n-C18:1), no gene assigned.
- 2-Acyl-sn-glycero-3-phosphoethanolamine (n-C18:1) + ATP + Octadecenoate (n-C18:1) -> AMP + Phosphatidylethanolamine (dioctadec-11-enoyl, n-C18:1) + Diphosphate in the cytosol. 2-acyl-glycerophospho-ethanolamine acyltransferase (n-C18:1), no gene assigned.
- H2O + Phosphatidylglycerophosphate (didodecanoyl, n-C12:0) -> Phosphatidylglycerol (didodecanoyl, n-C12:0) + Phosphate in the periplasm. Phosphatidylglycerol phosphate phosphatase (periplasm, n-C14:0) (EC 3.1.3.27), no gene assigned.
- H2O + Phosphatidylglycerol (didodecanoyl, n-C12:0) -> 2-Acyl-sn-glycero-3-phosphoglycerol (n-C12:0) + Dodecanoate (n-C12:0) + H+ in the periplasm. Phospholipase A1 (phosphatidylglycerol, n-C12:0) (periplasm), no gene assigned.
- H2O + Phosphatidylglycerophosphate (ditetradecanoyl, n-C14:0) -> Phosphatidylglycerol (ditetradecanoyl, n-C14:0) + Phosphate in the periplasm. Phosphatidylglycerol phosphate phosphatase (periplasm, n-C14:0), no gene assigned.
- H2O + Phosphatidylglycerol (ditetradecanoyl, n-C14:0) -> 2-Acyl-sn-glycero-3-phosphoglycerol (n-C14:0) + H+ + Tetradecanoate (n-C14:0) in the periplasm. Phospholipase A1 (phosphatidylglycerol, n-C14:0) (periplasm), no gene assigned.
- H2O + Phosphatidylglycerophosphate (dihexadec-9-enoyl, n-C16:1) -> Phosphatidylglycerol (dihexadec-9-enoyl, n-C16:1) + Phosphate in the periplasm. Phosphatidylglycerol phosphate phosphatase (periplasm, n-C16:1) (EC 3.1.3.27), no gene assigned.
- H2O + Phosphatidylglycerol (dihexadec-9-enoyl, n-C16:1) -> 2-Acyl-sn-glycero-3-phosphoglycerol (n-C16:1) + H+ + Hexadecenoate (n-C16:1) in the periplasm. Phospholipase A1 (phosphatidylglycerol, n-C16:1) (periplasm), no gene assigned.
- H2O + Phosphatidylglycerophosphate (dioctadec-11-enoyl, n-C18:1) -> Phosphatidylglycerol (dioctadec-11-enoyl, n-C18:1) + Phosphate in the periplasm. Phosphatidylglycerol phosphate phosphatase (periplasm, n-C18:1) (EC 3.1.3.27), no gene assigned.
- H2O + Phosphatidylglycerol (dioctadec-11-enoyl, n-C18:1) -> 2-Acyl-sn-glycero-3-phosphoglycerol (n-C18:1) + H+ + Octadecenoate (n-C18:1) in the periplasm. Phospholipase A1 (phosphatidylglycerol, n-C18:1) (periplasm), no gene assigned.
- H2O + Phosphatidylethanolamine (didodecanoyl, n-C12:0) -> 2-Acyl-sn-glycero-3-phosphoethanolamine (n-C12:0) + Dodecanoate (n-C12:0) + H+ in the periplasm. Phospholipase A1 (phosphatidylethanolamine, n-C12:0) (periplasm), no gene assigned.
- H2O + Phosphatidylethanolamine (ditetradecanoyl, n-C14:0) -> 2-Acyl-sn-glycero-3-phosphoethanolamine (n-C14:0) + H+ + Tetradecanoate (n-C14:0) in the periplasm. Phospholipase A1 (phosphatidylethanolamine, n-C14:0) (periplasm), no gene assigned.
- H2O + Phosphatidylethanolamine (ditetradec-7-enoyl, n-C14:1) -> 2-Acyl-sn-glycero-3-phosphoethanolamine (n-C14:1) + H+ + Tetradecenoate (n-C14:1) in the periplasm. Phospholipase A1 (phosphatidylethanolamine, n-C14:1) (periplasm), no gene assigned.
- H2O + Phosphatidylethanolamine (dihexadecanoyl, n-C16:0) -> 2-Acyl-sn-glycero-3-phosphoethanolamine (n-C16:0) + H+ + Hexadecanoate (n-C16:0) in the periplasm. Phospholipase A1 (phosphatidylethanolamine, n-C16:0) (periplasm) (EC 3.1.1.32), no gene assigned.
- H2O + Phosphatidylethanolamine (dihexadec-9enoyl, n-C16:1) -> 2-Acyl-sn-glycero-3-phosphoethanolamine (n-C16:1) + H+ + Hexadecenoate (n-C16:1) in the periplasm. Phospholipase A1 (phosphatidylethanolamine, n-C16:1) (periplasm), no gene assigned.
- H2O + Phosphatidylethanolamine (dioctadecanoyl, n-C18:0) -> 2-Acyl-sn-glycero-3-phosphoethanolamine (n-C18:0) + H+ + Octadecanoate (n-C18:0) in the periplasm. Phospholipase A1 (phosphatidylethanolamine, n-C18:0) (periplasm) (EC 3.1.1.32), no gene assigned.
- H2O + Phosphatidylethanolamine (dioctadec-11-enoyl, n-C18:1) -> 2-Acyl-sn-glycero-3-phosphoethanolamine (n-C18:1) + H+ + Octadecenoate (n-C18:1) in the periplasm. Phospholipase A1 (phosphatidylethanolamine, n-C18:1) (periplasm), no gene assigned.

Genes: WP_020008351.1, WP_020007893.1, WP_020007524.1, WP_026366410.1, WP_020008245.1, WP_020008348.1, WP_020006779.1, WP_020008745.1, WP_020006307.1

Subsystem: Glycerophospholipid metabolism